Organism: Scleropages formosus. Proteins placed by automatic annotation (unreviewed entries).

Sub-pathway: GMP from XMP (L-Gln route)
Step 1 of 1: GMP synthase (glutamine-hydrolyzing) (EC 6.3.5.2). Genes: gmps (A0A8C9SV72)
  XMP + L-glutamine + ATP + H2O = GMP + L-glutamate + AMP + diphosphate + 2 H(+) [RHEA:11680]

Not placed at a step:
Other members. Genes: gmps (A0A8C9QTK2)

Pathway: GMP biosynthesis (purine metabolism) in Scleropages formosus.
